Methionine Metabolism in Mycoplasma yeatsii GM274B
Subsystem of EMBL GEMs Mycoplasma yeatsii GM274B, a genome-scale metabolic model of Mycoplasma yeatsii GM274B. It holds 8 reactions and 4 genes.
The model file names no subsystems; reactions are grouped by the subsystem or pathway that their identifiers have in BiGG, VMH, KEGG or MetaCyc, so a group may be only a fragment of its pathway.

reaction | equation | compartment | EC | gene rule | PMID
Cystathionine b-lyase | L-Cystathionine + H2O -> L-Homocysteine + Ammonium + Pyruvate | cytosol | 4.4.1.8 | WP_082028312.1 | -
Homocysteine S-methyltransferase | S-Adenosyl-L-methionine + L-Homocysteine -> S-Adenosyl-L-homocysteine + H+ + L-Methionine | cytosol | 2.1.1.10 | - | -
Cytosine 5 methyltransferase | S-Adenosyl-L-methionine + Cytosine <-> S-Adenosyl-L-homocysteine + H+ + 5-Methylcytosine | cytosol | 2.1.1.37 | WP_082028291.1 | -
Methionine adenosyltransferase | ATP + H2O + L-Methionine -> S-Adenosyl-L-methionine + Phosphate + Diphosphate | cytosol | 2.5.1.6 | WP_042733417.1 | -
Methionine oxidation (spontaneous) | Hydrogen peroxide + L-Methionine -> H2O + L-Methionine Sulfoxide | cytosol | - | none (spontaneous) | -
L-methionine-S-oxide reductase | L-Methionine Sulfoxide + Reduced thioredoxin -> H2O + L-Methionine + Oxidized thioredoxin | cytosol | 1.8.4.14 | WP_042733099.1 | -
Methionine oxidation 2 (spontaneous) | Hydrogen peroxide + L-Methionine -> H2O + L-methionine-R-sulfoxide | cytosol | - | none (spontaneous) | -
L-methionine-R-sulfoxide reductase | L-methionine-R-sulfoxide + Reduced thioredoxin -> H2O + L-Methionine + Oxidized thioredoxin | cytosol | 1.8.4.14 | WP_042733099.1 | -